Cellular respiration > tricarboxylic acid cycle > succinate dehydrogenase complex
Vaccinium macrocarpon, MapMan bin assignment (PLAZA 5.0)

Identifier: 2.3.6
Parent bin: Cellular respiration > tricarboxylic acid cycle
Child terms with annotated genes: Cellular respiration > tricarboxylic acid cycle > succinate dehydrogenase complex > components (9); Cellular respiration > tricarboxylic acid cycle > succinate dehydrogenase complex > assembly (4)

Cellular respiration > tricarboxylic acid cycle > succinate dehydrogenase complex > components (9):
vmacro01018, vmacro04058, vmacro05293, vmacro08745, vmacro12951, vmacro14179, vmacro17842, vmacro18308, vmacro21541

Cellular respiration > tricarboxylic acid cycle > succinate dehydrogenase complex > assembly (4):
- vmacro19116
- vmacro16762
- vmacro06547
- vmacro19110
